# Cytoskeleton organisation > actin and tubulin folding > post-CCT Tubulin folding pathway

Organism: Oryza sativa Japonica Group
Source: MapMan bin assignment (MapMan store resource 541)

Cytoskeleton organisation > actin and tubulin folding > post-CCT Tubulin folding pathway > TFC tubulin folding cofactors (5):
LOC4349076, LOC4337557, LOC4331140, LOC4337511, LOC9270548

Cytoskeleton organisation > actin and tubulin folding > post-CCT Tubulin folding pathway > tubulin folding cofactor (ARL2) (1):
- LOC4329193 (ADP-ribosylation factor-like protein 2)

Identifier: 20.3.3
Parent bin: Cytoskeleton organisation > actin and tubulin folding
Child terms with annotated genes: Cytoskeleton organisation > actin and tubulin folding > post-CCT Tubulin folding pathway > TFC tubulin folding cofactors (5); Cytoskeleton organisation > actin and tubulin folding > post-CCT Tubulin folding pathway > tubulin folding cofactor (ARL2) (1)
